Cornified envelope formation - Caenorhabditis elegans (nematode)
KEGG pathway cel04382
Organism: Caenorhabditis elegans (nematode) (Eukaryotes > Animals > other Ecdysozoa > Nematodes)
The steps and any description are KEGG's general ones. This genome's genes are matched to them by orthology.
Class: Organismal Systems > Development and regeneration

[Genes]
pptr-2 (CELE_C13G3.3): Serine/threonine protein phosphatase 2A regulatory subunit [K11584]
sptl-1 (CELE_C23H3.4): Serine palmitoyltransferase 1 [K00654; EC 2.3.1.50]
rsa-1 (CELE_C25A1.9): Serine/threonine-protein phosphatase 2A regulatory subunit rsa-1 [K11583]
gba-1 (CELE_C33C12.3): Putative glucosylceramidase 1 [K01201; EC 3.2.1.45]
gba-2 (CELE_C33C12.8): Putative glucosylceramidase 2 [K01201; EC 3.2.1.45]
acs-22 (CELE_D1009.1): fatty Acid CoA Synthetase family [K08745; EC 6.2.1.-]
let-2 (CELE_F01G12.5): Collagen alpha-2(IV) chain [K06237]
kpc-1 (CELE_F11A6.1): Furin-like protease kpc-1 [K01349; EC 3.4.21.75]
gba-3 (CELE_F11E6.1): Putative glucosylceramidase 3 [K01201; EC 3.2.1.45]
cgt-2 (CELE_F20B4.6): Ceramide glucosyltransferase 2 [K00720; EC 2.4.1.80]
sur-6 (CELE_F26E4.1): Serine/threonine-protein phosphatase 2A regulatory subunit sur-6 [K04354]
acs-20 (CELE_F28D1.9): AMP-binding domain-containing protein [K08745; EC 6.2.1.-]
let-92 (CELE_F38H4.9): Serine/threonine-protein phosphatase 2A catalytic subunit [K04382; EC 3.1.3.16]
F43B10.1 (CELE_F43B10.1): EF-hand domain-containing protein [K11583]
sptl-2 (CELE_F43H9.2): Serine palmitoyltransferase 2 [K00654; EC 2.3.1.50]
haly-1 (CELE_F47B10.2): Histidine ammonia-lyase [K01745; EC 4.3.1.3]
paa-1 (CELE_F48E8.5): putative serine/threonine-protein phosphatase PP2A regulatory subunit [K03456]
cgt-3 (CELE_F59G1.1): Ceramide glucosyltransferase 3 [K00720; EC 2.4.1.80]
epi-1 (CELE_K08C7.3): Laminin-like protein epi-1 [K06240]
R08F11.1 (CELE_R08F11.1): Non-lysosomal glucosylceramidase [K17108; EC 3.2.1.45]
cgt-1 (CELE_T06C12.10): Ceramide glucosyltransferase 1 [K00720; EC 2.4.1.80]
sptl-3 (CELE_T22G5.5): Serine palmitoyltransferase 3 [K00654; EC 2.3.1.50]
pptr-1 (CELE_W08G11.4): Serine/threonine-protein phosphatase 2A regulatory subunit pptr-1 [K11584]
hpo-13 (CELE_Y105E8A.10): Non-lysosomal glucosylceramidase [K17108; EC 3.2.1.45]
Y37E11AM.3 (CELE_Y37E11AM.3): 3-dehydrosphinganine reductase [K04708; EC 1.1.1.102]
gba-4 (CELE_Y4C6B.6): Putative glucosylceramidase 4 [K01201; EC 3.2.1.45]
